Protoporphyrin-IX biosynthesis in Cupriavidus taiwanensis LMG 19424

Class: Porphyrin-containing compound metabolism. Proteins placed by automatic annotation (unreviewed entries).

Sub-pathway: 5-aminolevulinate from L-glutamyl-tRNA(Glu)
Step 1 of 2: glutamyl-tRNA reductase (EC 1.2.1.70). Genes: hemA (RALTA_A2794, B3R721)
  (S)-4-amino-5-oxopentanoate + tRNA(Glu) + NADP(+) = L-glutamyl-tRNA(Glu) + NADPH + H(+) [RHEA:12344]

Sub-pathway: coproporphyrinogen-III from 5-aminolevulinate
Step 1 of 4: porphobilinogen synthase (EC 4.2.1.24). Genes: hemB (RALTA_A2913, B3R7D8)
  2 5-aminolevulinate = porphobilinogen + 2 H2O + H(+) [RHEA:24064]
Step 2 of 4: hydroxymethylbilane synthase (EC 2.5.1.61). Genes: hemC (RALTA_A2402, B3R611)
  4 porphobilinogen + H2O = hydroxymethylbilane + 4 NH4(+) [RHEA:13185]
Step 4 of 4: uroporphyrinogen decarboxylase (EC 4.1.1.37). Genes: hemE (RALTA_A3088, B3R7L1)
  uroporphyrinogen III + 4 H(+) = coproporphyrinogen III + 4 CO2 [RHEA:19865]

Sub-pathway: protoporphyrinogen-IX from coproporphyrinogen-III (AdoMet route)
Step 1 of 1: coproporphyrinogen dehydrogenase (EC 1.3.98.3). Genes: hemN (RALTA_A3070, B3R7J3)
  coproporphyrinogen III + 2 S-adenosyl-L-methionine = protoporphyrinogen IX + 2 5'-deoxyadenosine + 2 L-methionine + 2 CO2 [RHEA:15425]

Sub-pathway: protoporphyrinogen-IX from coproporphyrinogen-III (O2 route)
Step 1 of 1: coproporphyrinogen oxidase (EC 1.3.3.3). Genes: hemF (RALTA_A0857, B3R3E2)
  coproporphyrinogen III + O2 + 2 H(+) = protoporphyrinogen IX + 2 CO2 + 2 H2O [RHEA:18257]

Sub-pathway: protoporphyrin-IX from protoporphyrinogen-IX
Step 1 of 1. Genes: RALTA_A2611 (B3R6Q9)
  protoporphyrinogen IX + 3 A = protoporphyrin IX + 3 AH2 [RHEA:62000]
